Organism: Jiella pacifica. Proteins placed by automatic annotation (unreviewed entries).

Sub-pathway: L-glutamate from L-proline
Step 2 of 2: L-glutamate gamma-semialdehyde dehydrogenase (EC 1.2.1.88); proline dehydrogenase (EC 1.5.5.2). Genes: putA (GTK09_05775, A0A6N9SXY8)
  L-glutamate 5-semialdehyde + NAD(+) + H2O = L-glutamate + NADH + 2 H(+) [RHEA:30235]
  L-proline + a quinone = (S)-1-pyrroline-5-carboxylate + a quinol + H(+) [RHEA:23784]

Pathway: L-proline degradation into L-glutamate (amino-acid degradation) in Jiella pacifica.
